Organism: Bartonella birtlesii LL-WM9. Proteins placed by automatic annotation (unreviewed entries).

Sub-pathway: pyridoxine 5'-phosphate from D-erythrose 4-phosphate
Step 4 of 5: 4-hydroxythreonine-4-phosphate dehydrogenase (EC 1.1.1.262). Genes: pdxA (ME7_00364, J0YTZ6)
  4-(phosphooxy)-L-threonine + NAD(+) = 3-amino-2-oxopropyl phosphate + CO2 + NADH [RHEA:32275]
Step 5 of 5: pyridoxine 5'-phosphate synthase (EC 2.6.99.2). Genes: pdxJ (ME7_01349, J0YKD4)
  3-amino-2-oxopropyl phosphate + 1-deoxy-D-xylulose 5-phosphate = pyridoxine 5'-phosphate + phosphate + 2 H2O + H(+) [RHEA:15265]

Pathway: pyridoxine 5'-phosphate biosynthesis (cofactor biosynthesis) in Bartonella birtlesii LL-WM9.
